Organism: Nitratifractor salsuginis DSM 16511. Proteins placed by automatic annotation (unreviewed entries).

Sub-pathway: CDP-diacylglycerol from sn-glycerol 3-phosphate
Step 2 of 3: 1-acylglycerol-3-phosphate O-acyltransferase (EC 2.3.1.51). Genes: Nitsa_1514 (E6X039)
  a 1-acyl-sn-glycero-3-phosphate + an acyl-CoA = a 1,2-diacyl-sn-glycero-3-phosphate + CoA [RHEA:19709]
Step 3 of 3: phosphatidate cytidylyltransferase (EC 2.7.7.41). Genes: Nitsa_0231 (E6WZ53)
  a 1,2-diacyl-sn-glycero-3-phosphate + CTP + H(+) = a CDP-1,2-diacyl-sn-glycerol + diphosphate [RHEA:16229]

Pathway: CDP-diacylglycerol biosynthesis (phospholipid metabolism) in Nitratifractor salsuginis DSM 16511.
